# Homologous recombination - Nannochloropsis gaditana
KEGG pathway ngd03440
Organism: Nannochloropsis gaditana (Eukaryotes > Protists > Stramenopiles > Eustigmatophytes)
Derived from the reference map by orthology, which does not show that the pathway is active here.
Class: Genetic Information Processing > Replication and repair

Genes
* NGA_0424700: dna repair protein rad51 [K04482]
* RAD54L (NGA_0519520): DNA repair and recombination protein RAD54 and RAD54-like protein [K10875; EC 5.6.2.-]
* POLD1 (NGA_0233320): DNA polymerase delta subunit 1 [K02327; EC 2.7.7.7]
* TOP3 (NGA_0612900): DNA topoisomerase III [K03165; EC 5.6.2.1]
